# Folate biosynthesis - Spirosoma foliorum
KEGG pathway sfol00790
Organism: Spirosoma foliorum (Prokaryotes > Bacteria > Bacteroidota > Spirosoma)
The steps and any description are KEGG's general ones. This genome's genes are matched to them by orthology.
Class: Metabolism > Metabolism of cofactors and vitamins

Tetrahydrofolate biosynthesis, GTP => THF (module M00126, complete in this genome):
1. GTP => Formamidopyrimidine nucleoside triphosphate. GTP + H2O <=> Formamidopyrimidine nucleoside triphosphate (R00428, EC 3.5.4.16). Catalysed by GTP cyclohydrolase IA: folE (H3H32_17745).
2. Formamidopyrimidine nucleoside triphosphate => 2,5-Diaminopyrimidine nucleoside triphosphate. Formamidopyrimidine nucleoside triphosphate + H2O <=> 2,5-Diaminopyrimidine nucleoside triphosphate + Formate (R05046, EC 3.5.4.16). Catalysed by GTP cyclohydrolase IA: folE.
3. 2,5-Diaminopyrimidine nucleoside triphosphate <=> 2,5-Diamino-6-(5'-triphosphoryl-3',4'-trihydroxy-2'-oxopentyl)-amino-4-oxopyrimidine (R05048, EC 3.5.4.16). Catalysed by GTP cyclohydrolase IA: folE.
4. 2,5-Diamino-6-(5'-triphosphoryl-3',4'-trihydroxy-2'-oxopentyl)-amino-4-oxopyrimidine => 7,8-Dihydroneopterin 3'-triphosphate. 7,8-Dihydroneopterin 3'-triphosphate + H2O <=> 2,5-Diamino-6-(5'-triphosphoryl-3',4'-trihydroxy-2'-oxopentyl)-amino-4-oxopyrimidine (R04639, EC 3.5.4.16). Catalysed by GTP cyclohydrolase IA: folE.
5. 7,8-Dihydroneopterin 3'-triphosphate => Dihydroneopterin phosphate. Reaction R04638. No gene is listed for this step.
6. Dihydroneopterin phosphate => 7,8-Dihydroneopterin. Reaction R04621. No gene is listed for this step.
- Alternative to steps 5-6: 7,8-Dihydroneopterin 3'-triphosphate => 7,8-Dihydroneopterin. 7,8-Dihydroneopterin 3'-triphosphate + 3 H2O <=> 7,8-Dihydroneopterin + 3 Orthophosphate (R04620, EC 3.1.3.1). Catalysed by alkaline phosphatase: H3H32_06295; alkaline phosphatase D: H3H32_24890, H3H32_33275.
7. 7,8-Dihydroneopterin => 6-(Hydroxymethyl)-7,8-dihydropterin. 7,8-Dihydroneopterin <=> Glycolaldehyde + 6-(Hydroxymethyl)-7,8-dihydropterin (R03504, EC 4.1.2.25). Catalysed by 7,8-dihydroneopterin aldolase/epimerase/oxygenase: folB (H3H32_32950).
8. 6-(Hydroxymethyl)-7,8-dihydropterin => 6-Hydroxymethyl-7,8-dihydropterin diphosphate. ATP + 6-(Hydroxymethyl)-7,8-dihydropterin <=> AMP + 6-Hydroxymethyl-7,8-dihydropterin diphosphate (R03503, EC 2.7.6.3). Catalysed by 2-amino-4-hydroxy-6-hydroxymethyldihydropteridine diphosphokinase: folK (H3H32_00040), folK (H3H32_36880).
9. From the product of step 7: 6-(Hydroxymethyl)-7,8-dihydropterin => Dihydropteroate. 6-(Hydroxymethyl)-7,8-dihydropterin + 4-Aminobenzoate <=> Dihydropteroate + H2O (R03066, EC 2.5.1.15). Catalysed by dihydropteroate synthase: folP (H3H32_12055).
10. From the product of step 8: 6-Hydroxymethyl-7,8-dihydropterin diphosphate => Dihydropteroate. 6-Hydroxymethyl-7,8-dihydropterin diphosphate + 4-Aminobenzoate <=> Diphosphate + Dihydropteroate (R03067, EC 2.5.1.15). Catalysed by dihydropteroate synthase: folP.
11. Dihydropteroate => Dihydrofolate. ATP + Dihydropteroate + L-Glutamate <=> ADP + Orthophosphate + Dihydrofolate (R02237, EC 6.3.2.12, 6.3.2.17). Catalysed by dihydrofolate synthase / folylpolyglutamate synthase: H3H32_12140.
12. Dihydrofolate <=> Tetrahydrofolate. Tetrahydrofolate + NAD+ <=> Dihydrofolate + NADH + H+ (R00936, EC 1.5.1.3). Catalysed by dihydrofolate reductase: H3H32_05170. Alternatively: Tetrahydrofolate + NADP+ <=> Dihydrofolate + NADPH + H+ (R00939, EC 1.5.1.3). Catalysed by dihydrofolate reductase: H3H32_05170.

Molybdenum cofactor biosynthesis, GTP => molybdenum cofactor (module M00880, complete in this genome):
1. GTP => (8S)-3',8-Cyclo-7,8-dihydroguanosine 5'-triphosphate. GTP + S-Adenosyl-L-methionine + Reduced acceptor <=> (8S)-3',8-Cyclo-7,8-dihydroguanosine 5'-triphosphate + 5'-Deoxyadenosine + L-Methionine + Acceptor (R09394, EC 4.1.99.22). Catalysed by GTP 3',8-cyclase: moaA (H3H32_00560).
2. (8S)-3',8-Cyclo-7,8-dihydroguanosine 5'-triphosphate => Precursor Z. (8S)-3',8-Cyclo-7,8-dihydroguanosine 5'-triphosphate + H2O <=> Precursor Z + Diphosphate (R11372, EC 4.6.1.17). Catalysed by cyclic pyranopterin monophosphate synthase: moaC (H3H32_15190).
3. Precursor Z => Molybdopterin. Precursor Z + 2 Thiocarboxy-[sulfur-carrier protein] <=> Molybdopterin + 2 Sulfur-carrier protein (R09395, EC 2.8.1.12). Catalysed by molybdopterin synthase catalytic subunit: H3H32_18870.
4. Molybdopterin => Adenylated molybdopterin. ATP + Molybdopterin <=> Diphosphate + Adenylated molybdopterin (R09726, EC 2.7.7.75). Catalysed by molybdopterin adenylyltransferase: mog (H3H32_32280).
5. Adenylated molybdopterin => Molybdoenzyme molybdenum cofactor. Adenylated molybdopterin + Molybdate <=> Molybdoenzyme molybdenum cofactor + AMP + H2O (R09735, EC 2.10.1.1). Catalysed by molybdopterin molybdotransferase: H3H32_15205.

PreQ1 biosynthesis, GTP => 7-Aminomethyl-7-deazaguanine (module M00988, partly present):
1. GTP => Formamidopyrimidine nucleoside triphosphate. Reaction R00428 (folE), as in step 1 of module M00126.
2. Formamidopyrimidine nucleoside triphosphate => 2,5-Diaminopyrimidine nucleoside triphosphate. Reaction R05046 (folE), as in step 2 of module M00126.
3. 2,5-Diaminopyrimidine nucleoside triphosphate => 2,5-Diamino-6-(5'-triphosphoryl-3',4'-trihydroxy-2'-oxopentyl)-amino-4-oxopyrimidine. Reaction R05048 (folE), as in step 3 of module M00126.
4. 2,5-Diamino-6-(5'-triphosphoryl-3',4'-trihydroxy-2'-oxopentyl)-amino-4-oxopyrimidine => 7,8-Dihydroneopterin 3'-triphosphate. Reaction R04639 (folE), as in step 4 of module M00126.
5. 7,8-Dihydroneopterin 3'-triphosphate => 6-Carboxy-5,6,7,8-tetrahydropterin. 7,8-Dihydroneopterin 3'-triphosphate + H2O <=> 6-Carboxy-5,6,7,8-tetrahydropterin + Acetaldehyde + Triphosphate (R09959, EC 4.1.2.50). Catalysed by 6-pyruvoyltetrahydropterin/6-carboxytetrahydropterin synthase: H3H32_17750, H3H32_23490.
6. 6-Carboxy-5,6,7,8-tetrahydropterin => 7-Carboxy-7-carbaguanine. 6-Carboxy-5,6,7,8-tetrahydropterin <=> 7-Carboxy-7-carbaguanine + Ammonia (R10002, EC 4.3.99.3). Catalysed by 7-carboxy-7-deazaguanine synthase: H3H32_13040.
7. 7-Carboxy-7-carbaguanine => 7-Cyano-7-carbaguanine. Reaction R09978. No gene is listed for this step.
8. 7-Cyano-7-carbaguanine => 7-Aminomethyl-7-carbaguanine. Reaction R07605. No gene is listed for this step.

Further reactions:
- GTP => 2,5-Diamino-6-(5-phospho-D-ribosylamino)pyrimidin-4(3H)-one. GTP + 4 H2O <=> Formate + 2,5-Diamino-6-(5-phospho-D-ribosylamino)pyrimidin-4(3H)-one + 2 Orthophosphate (R00425, EC 3.5.4.25). Catalysed by GTP cyclohydrolase II: H3H32_12470; 3,4-dihydroxy 2-butanone 4-phosphate synthase / GTP cyclohydrolase II: H3H32_22000.
- 7,8-Dihydroneopterin 3'-triphosphate => 6-Pyruvoyltetrahydropterin. 7,8-Dihydroneopterin 3'-triphosphate <=> 6-Pyruvoyltetrahydropterin + Triphosphate (R04286, EC 4.2.3.12). Catalysed by 6-pyruvoyltetrahydropterin/6-carboxytetrahydropterin synthase: H3H32_17750, H3H32_23490.
- 7,8-Dihydroneopterin => 7,8-Dihydroxanthopterin. 7,8-Dihydroneopterin + Oxygen <=> 7,8-Dihydroxanthopterin + Formate + Glycolaldehyde (R11037, EC 1.13.11.81). Catalysed by 7,8-dihydroneopterin aldolase/epimerase/oxygenase: folB.
- 7,8-Dihydroneopterin <=> 7,8-Dihydromonapterin (R11073, EC 5.1.99.8). Catalysed by 7,8-dihydroneopterin aldolase/epimerase/oxygenase: folB.
- Dihydrofolate <=> Folate. Dihydrofolate + NAD+ <=> Folate + NADH + H+ (R02235, EC 1.5.1.3). Catalysed by dihydrofolate reductase: H3H32_05170.
- Folate => Tetrahydrofolate. Tetrahydrofolate + 2 NAD+ <=> Folate + 2 NADH + 2 H+ (R00937, EC 1.5.1.3). Catalysed by dihydrofolate reductase: H3H32_05170.
- Tetrahydrofolate <=> THF-L-glutamate. ATP + Tetrahydrofolate + L-Glutamate <=> ADP + Orthophosphate + THF-L-glutamate (R00942, EC 6.3.2.17). Catalysed by dihydrofolate synthase / folylpolyglutamate synthase: H3H32_12140.
- Folate => Tetrahydrofolate. Tetrahydrofolate + 2 NADP+ <=> Folate + 2 NADPH + 2 H+ (R00940, EC 1.5.1.3). Catalysed by dihydrofolate reductase: H3H32_05170.
- Dihydrofolate <=> Folate. Dihydrofolate + NADP+ <=> Folate + NADPH + H+ (R02236, EC 1.5.1.3). Catalysed by dihydrofolate reductase: H3H32_05170.
- Tetrahydrobiopterin => 4a-Hydroxytetrahydrobiopterin. L-Phenylalanine + Tetrahydrobiopterin + Oxygen <=> L-Tyrosine + 4a-Hydroxytetrahydrobiopterin (R07211, EC 1.14.16.1). Catalysed by phenylalanine-4-hydroxylase: phhA (H3H32_00875).
- 4a-Hydroxytetrahydrobiopterin => Dihydrobiopterin. 4a-Hydroxytetrahydrobiopterin <=> Dihydrobiopterin + H2O (R04734, EC 4.2.1.96). Catalysed by 4a-hydroxytetrahydrobiopterin dehydratase: H3H32_11550.
- 7,8-Dihydrobiopterin => Tetrahydrobiopterin. Tetrahydrobiopterin + NADP+ <=> 7,8-Dihydrobiopterin + NADPH + H+ (R11765, EC 1.5.1.3). Catalysed by dihydrofolate reductase: H3H32_05170.
- Molybdoenzyme molybdenum cofactor => Guanylyl molybdenum cofactor. Molybdoenzyme molybdenum cofactor + GTP <=> Guanylyl molybdenum cofactor + Diphosphate (R11581, EC 2.7.7.77). Catalysed by molybdenum cofactor guanylyltransferase: H3H32_15185.
- Molybdoenzyme molybdenum cofactor => Cytidylyl molybdenum cofactor. Molybdoenzyme molybdenum cofactor + CTP <=> Cytidylyl molybdenum cofactor + Diphosphate (R11582, EC 2.7.7.76). Catalysed by molybdenum cofactor cytidylyltransferase: H3H32_09610, H3H32_29810.
- Chorismate => 4-Amino-4-deoxychorismate. Chorismate + L-Glutamine <=> 4-Amino-4-deoxychorismate + L-Glutamate (R01716, EC 2.6.1.85). Catalysed by para-aminobenzoate synthetase component I: pabB (H3H32_23405).
- THF-polyglutamate <=> THF-polyglutamate. ATP + THF-polyglutamate(n) + L-Glutamate <=> ADP + Orthophosphate + THF-polyglutamate(n+1) (R04241, EC 6.3.2.17). Catalysed by dihydrofolate synthase / folylpolyglutamate synthase: H3H32_12140.

Other genes on the map:
- [EC:3.1.3.1]

Modules complete in this genome:
- Tetrahydrofolate biosynthesis, GTP => THF (M00126)
- Molybdenum cofactor biosynthesis, GTP => molybdenum cofactor (M00880)
